Regulon: Carubv10026720m.g targets (part 4 of 4)
Species: Capsella rubella
Database: PlantRegMap
Method: promoter scan with the factor's binding motif, no further support

Genes with the motif in their promoter, continued:
Carubv10021712m.g, Carubv10021714m.g, Carubv10021720m.g, Carubv10021728m.g, Carubv10021734m.g, Carubv10021740m.g, Carubv10021744m.g, Carubv10021747m.g, Carubv10021757m.g, Carubv10021761m.g, Carubv10021773m.g, Carubv10021777m.g, Carubv10021784m.g, Carubv10021788m.g, Carubv10021802m.g, Carubv10021809m.g, Carubv10021818m.g, Carubv10021835m.g, Carubv10021844m.g, Carubv10021859m.g, Carubv10021866m.g, Carubv10021871m.g, Carubv10021876m.g, Carubv10021878m.g, Carubv10021903m.g,
Carubv10021917m.g, Carubv10021921m.g, Carubv10021923m.g, Carubv10021930m.g, Carubv10021931m.g, Carubv10021935m.g, Carubv10021937m.g, Carubv10021938m.g, Carubv10021957m.g, Carubv10021959m.g, Carubv10021960m.g, Carubv10021963m.g, Carubv10021968m.g, Carubv10021987m.g, Carubv10021988m.g, Carubv10021989m.g, Carubv10021990m.g, Carubv10021996m.g, Carubv10022008m.g, Carubv10022010m.g, Carubv10022023m.g, Carubv10022032m.g, Carubv10022037m.g, Carubv10022039m.g, Carubv10022050m.g,
Carubv10022053m.g, Carubv10022055m.g, Carubv10022056m.g, Carubv10022061m.g, Carubv10022071m.g, Carubv10022073m.g, Carubv10022074m.g, Carubv10022076m.g, Carubv10022096m.g, Carubv10022100m.g, Carubv10022101m.g, Carubv10022107m.g, Carubv10022117m.g, Carubv10022130m.g, Carubv10022132m.g, Carubv10022145m.g, Carubv10022151m.g, Carubv10022166m.g, Carubv10022170m.g, Carubv10022175m.g, Carubv10022180m.g, Carubv10022193m.g, Carubv10022196m.g, Carubv10022201m.g, Carubv10022211m.g,
Carubv10022214m.g, Carubv10022232m.g, Carubv10022233m.g, Carubv10022239m.g, Carubv10022240m.g, Carubv10022266m.g, Carubv10022268m.g, Carubv10022269m.g, Carubv10022285m.g, Carubv10022288m.g, Carubv10022302m.g, Carubv10022309m.g, Carubv10022313m.g, Carubv10022325m.g, Carubv10022326m.g, Carubv10022329m.g, Carubv10022344m.g, Carubv10022349m.g, Carubv10022350m.g, Carubv10022354m.g, Carubv10022358m.g, Carubv10022360m.g, Carubv10022365m.g, Carubv10022372m.g, Carubv10022378m.g,
Carubv10022379m.g, Carubv10022391m.g, Carubv10022396m.g, Carubv10022416m.g, Carubv10022419m.g, Carubv10022421m.g, Carubv10022427m.g, Carubv10022434m.g, Carubv10022436m.g, Carubv10022446m.g, Carubv10022448m.g, Carubv10022457m.g, Carubv10022459m.g, Carubv10022469m.g, Carubv10022480m.g, Carubv10022482m.g, Carubv10022483m.g, Carubv10022485m.g, Carubv10022491m.g, Carubv10022500m.g, Carubv10022504m.g, Carubv10022508m.g, Carubv10022518m.g, Carubv10022522m.g, Carubv10022533m.g,
Carubv10022541m.g, Carubv10022547m.g, Carubv10022559m.g, Carubv10022564m.g, Carubv10022569m.g, Carubv10022573m.g, Carubv10022575m.g, Carubv10022578m.g, Carubv10022581m.g, Carubv10022582m.g, Carubv10022587m.g, Carubv10022590m.g, Carubv10022593m.g, Carubv10022599m.g, Carubv10022602m.g, Carubv10022603m.g, Carubv10022615m.g, Carubv10022617m.g, Carubv10022620m.g, Carubv10022622m.g, Carubv10022629m.g, Carubv10022635m.g, Carubv10022647m.g, Carubv10022648m.g, Carubv10022650m.g,
Carubv10022657m.g, Carubv10022666m.g, Carubv10022667m.g, Carubv10022668m.g, Carubv10022670m.g, Carubv10022675m.g, Carubv10022680m.g, Carubv10022682m.g, Carubv10022684m.g, Carubv10022685m.g, Carubv10022689m.g, Carubv10022691m.g, Carubv10022702m.g, Carubv10022703m.g, Carubv10022705m.g, Carubv10022706m.g, Carubv10022707m.g, Carubv10022712m.g, Carubv10022721m.g, Carubv10022731m.g, Carubv10022732m.g, Carubv10022733m.g, Carubv10022736m.g, Carubv10022743m.g, Carubv10022748m.g,
Carubv10022752m.g, Carubv10022753m.g, Carubv10022762m.g, Carubv10022772m.g, Carubv10022775m.g, Carubv10022781m.g, Carubv10022783m.g, Carubv10022785m.g, Carubv10022787m.g, Carubv10022796m.g, Carubv10022799m.g, Carubv10022812m.g, Carubv10022822m.g, Carubv10022828m.g, Carubv10022830m.g, Carubv10022832m.g, Carubv10022837m.g, Carubv10022841m.g, Carubv10022845m.g, Carubv10022848m.g, Carubv10022857m.g, Carubv10022860m.g, Carubv10022867m.g, Carubv10022879m.g, Carubv10022880m.g,
Carubv10022884m.g, Carubv10022886m.g, Carubv10022894m.g, Carubv10022901m.g, Carubv10022904m.g, Carubv10022907m.g, Carubv10022913m.g, Carubv10022917m.g, Carubv10022923m.g, Carubv10022924m.g, Carubv10022927m.g, Carubv10022929m.g, Carubv10022932m.g, Carubv10022937m.g, Carubv10022942m.g, Carubv10022956m.g, Carubv10022963m.g, Carubv10022968m.g, Carubv10022969m.g, Carubv10022982m.g, Carubv10022984m.g, Carubv10022991m.g, Carubv10022998m.g, Carubv10023002m.g, Carubv10023004m.g,
Carubv10023030m.g, Carubv10023032m.g, Carubv10023038m.g, Carubv10023039m.g, Carubv10023040m.g, Carubv10023051m.g, Carubv10023056m.g, Carubv10023057m.g, Carubv10023063m.g, Carubv10023065m.g, Carubv10023074m.g, Carubv10023080m.g, Carubv10023085m.g, Carubv10023086m.g, Carubv10023089m.g, Carubv10023091m.g, Carubv10023094m.g, Carubv10023097m.g, Carubv10023098m.g, Carubv10023113m.g, Carubv10023118m.g, Carubv10023123m.g, Carubv10023133m.g, Carubv10023142m.g, Carubv10023147m.g,
Carubv10023148m.g, Carubv10023155m.g, Carubv10023160m.g, Carubv10023165m.g, Carubv10023173m.g, Carubv10023180m.g, Carubv10023181m.g, Carubv10023191m.g, Carubv10023201m.g, Carubv10023203m.g, Carubv10023208m.g, Carubv10023211m.g, Carubv10023217m.g, Carubv10023221m.g, Carubv10023226m.g, Carubv10023227m.g, Carubv10023228m.g, Carubv10023238m.g, Carubv10023245m.g, Carubv10023252m.g, Carubv10023261m.g, Carubv10023266m.g, Carubv10023273m.g, Carubv10023277m.g, Carubv10023283m.g,
Carubv10023287m.g, Carubv10023291m.g, Carubv10023294m.g, Carubv10023295m.g, Carubv10023297m.g, Carubv10023298m.g, Carubv10023299m.g, Carubv10023300m.g, Carubv10023305m.g, Carubv10023308m.g, Carubv10023314m.g, Carubv10023330m.g, Carubv10023332m.g, Carubv10023333m.g, Carubv10023342m.g, Carubv10023344m.g, Carubv10023353m.g, Carubv10023356m.g, Carubv10023357m.g, Carubv10023367m.g, Carubv10023368m.g, Carubv10023378m.g, Carubv10023380m.g, Carubv10023381m.g, Carubv10023383m.g,
Carubv10023386m.g, Carubv10023403m.g, Carubv10023426m.g, Carubv10023429m.g, Carubv10023430m.g, Carubv10023436m.g, Carubv10023438m.g, Carubv10023439m.g, Carubv10023449m.g, Carubv10023453m.g, Carubv10023462m.g, Carubv10023464m.g, Carubv10023472m.g, Carubv10023476m.g, Carubv10023490m.g, Carubv10023502m.g, Carubv10023504m.g, Carubv10023508m.g, Carubv10023510m.g, Carubv10023517m.g, Carubv10023519m.g, Carubv10023521m.g, Carubv10023522m.g, Carubv10023526m.g, Carubv10023529m.g,
Carubv10023534m.g, Carubv10023548m.g, Carubv10023555m.g, Carubv10023561m.g, Carubv10023565m.g, Carubv10023566m.g, Carubv10023569m.g, Carubv10023572m.g, Carubv10023578m.g, Carubv10023579m.g, Carubv10023581m.g, Carubv10023583m.g, Carubv10023588m.g, Carubv10023589m.g, Carubv10023592m.g, Carubv10023598m.g, Carubv10023603m.g, Carubv10023612m.g, Carubv10023616m.g, Carubv10023618m.g, Carubv10023622m.g, Carubv10023624m.g, Carubv10023632m.g, Carubv10023634m.g, Carubv10023647m.g,
Carubv10023652m.g, Carubv10023654m.g, Carubv10023655m.g, Carubv10023656m.g, Carubv10023657m.g, Carubv10023663m.g, Carubv10023665m.g, Carubv10023669m.g, Carubv10023683m.g, Carubv10023687m.g, Carubv10023695m.g, Carubv10023696m.g, Carubv10023701m.g, Carubv10023704m.g, Carubv10023705m.g, Carubv10023706m.g, Carubv10023707m.g, Carubv10023708m.g, Carubv10023711m.g, Carubv10023735m.g, Carubv10023743m.g, Carubv10023744m.g, Carubv10023748m.g, Carubv10023763m.g, Carubv10023769m.g,
Carubv10023787m.g, Carubv10023788m.g, Carubv10023798m.g, Carubv10023802m.g, Carubv10023816m.g, Carubv10023820m.g, Carubv10023826m.g, Carubv10023829m.g, Carubv10023831m.g, Carubv10023833m.g, Carubv10023839m.g, Carubv10023852m.g, Carubv10023855m.g, Carubv10023858m.g, Carubv10023867m.g, Carubv10023868m.g, Carubv10023872m.g, Carubv10023877m.g, Carubv10023878m.g, Carubv10023883m.g, Carubv10023893m.g, Carubv10023900m.g, Carubv10023923m.g, Carubv10023925m.g, Carubv10023926m.g,
Carubv10023930m.g, Carubv10023937m.g, Carubv10023943m.g, Carubv10023951m.g, Carubv10023952m.g, Carubv10023955m.g, Carubv10023958m.g, Carubv10023960m.g, Carubv10023975m.g, Carubv10023982m.g, Carubv10023984m.g, Carubv10023996m.g, Carubv10023998m.g, Carubv10024012m.g, Carubv10024015m.g, Carubv10024023m.g, Carubv10024028m.g, Carubv10024029m.g, Carubv10024053m.g, Carubv10024059m.g, Carubv10024078m.g, Carubv10024080m.g, Carubv10024089m.g, Carubv10024090m.g, Carubv10024101m.g,
Carubv10024103m.g, Carubv10024104m.g, Carubv10024105m.g, Carubv10024110m.g, Carubv10024112m.g, Carubv10024125m.g, Carubv10024127m.g, Carubv10024128m.g, Carubv10024131m.g, Carubv10024135m.g, Carubv10024153m.g, Carubv10024170m.g, Carubv10024182m.g, Carubv10024183m.g, Carubv10024196m.g, Carubv10024197m.g, Carubv10024200m.g, Carubv10024202m.g, Carubv10024211m.g, Carubv10024212m.g, Carubv10024215m.g, Carubv10024227m.g, Carubv10024228m.g, Carubv10024231m.g, Carubv10024236m.g,
Carubv10024240m.g, Carubv10024264m.g, Carubv10024277m.g, Carubv10024278m.g, Carubv10024293m.g, Carubv10024295m.g, Carubv10024299m.g, Carubv10024303m.g, Carubv10024312m.g, Carubv10024313m.g, Carubv10024337m.g, Carubv10024343m.g, Carubv10024352m.g, Carubv10024354m.g, Carubv10024362m.g, Carubv10024366m.g, Carubv10024381m.g, Carubv10024382m.g, Carubv10024385m.g, Carubv10024393m.g, Carubv10024398m.g, Carubv10024406m.g, Carubv10024412m.g, Carubv10024417m.g, Carubv10024423m.g,
Carubv10024426m.g, Carubv10024427m.g, Carubv10024432m.g, Carubv10024439m.g, Carubv10024447m.g, Carubv10024458m.g, Carubv10024469m.g, Carubv10024470m.g, Carubv10024474m.g, Carubv10024485m.g, Carubv10024489m.g, Carubv10024494m.g, Carubv10024495m.g, Carubv10024499m.g, Carubv10024506m.g, Carubv10024517m.g, Carubv10024523m.g, Carubv10024525m.g, Carubv10024527m.g, Carubv10024537m.g, Carubv10024542m.g, Carubv10024547m.g, Carubv10024548m.g, Carubv10024550m.g, Carubv10024551m.g,
Carubv10024568m.g, Carubv10024574m.g, Carubv10024577m.g, Carubv10024591m.g, Carubv10024595m.g, Carubv10024598m.g, Carubv10024605m.g, Carubv10024606m.g, Carubv10024621m.g, Carubv10024625m.g, Carubv10024662m.g, Carubv10024667m.g, Carubv10024686m.g, Carubv10024687m.g, Carubv10024698m.g, Carubv10024717m.g, Carubv10024724m.g, Carubv10024725m.g, Carubv10024737m.g, Carubv10024738m.g, Carubv10024751m.g, Carubv10024754m.g, Carubv10024765m.g, Carubv10024767m.g, Carubv10024770m.g,
Carubv10024772m.g, Carubv10024773m.g, Carubv10024774m.g, Carubv10024779m.g, Carubv10024780m.g, Carubv10024781m.g, Carubv10024785m.g, Carubv10024796m.g, Carubv10024797m.g, Carubv10024798m.g, Carubv10024801m.g, Carubv10024814m.g, Carubv10024819m.g, Carubv10024822m.g, Carubv10024827m.g, Carubv10024837m.g, Carubv10024838m.g, Carubv10024839m.g, Carubv10024841m.g, Carubv10024848m.g, Carubv10024854m.g, Carubv10024856m.g, Carubv10024857m.g, Carubv10024859m.g, Carubv10024872m.g,
Carubv10024874m.g, Carubv10024881m.g, Carubv10024883m.g, Carubv10024899m.g, Carubv10024911m.g, Carubv10024914m.g, Carubv10024918m.g, Carubv10024924m.g, Carubv10024925m.g, Carubv10024929m.g, Carubv10024930m.g, Carubv10024937m.g, Carubv10024950m.g, Carubv10024952m.g, Carubv10024953m.g, Carubv10024964m.g, Carubv10024965m.g, Carubv10024972m.g, Carubv10024982m.g, Carubv10024989m.g, Carubv10024991m.g, Carubv10024995m.g, Carubv10024996m.g, Carubv10025006m.g, Carubv10025011m.g,
Carubv10025017m.g, Carubv10025031m.g, Carubv10025034m.g, Carubv10025046m.g, Carubv10025063m.g, Carubv10025070m.g, Carubv10025079m.g, Carubv10025100m.g, Carubv10025107m.g, Carubv10025110m.g, Carubv10025117m.g, Carubv10025136m.g, Carubv10025147m.g, Carubv10025156m.g, Carubv10025157m.g, Carubv10025161m.g, Carubv10025162m.g, Carubv10025169m.g, Carubv10025171m.g, Carubv10025174m.g, Carubv10025177m.g, Carubv10025180m.g, Carubv10025183m.g, Carubv10025185m.g, Carubv10025192m.g,
Carubv10025208m.g, Carubv10025212m.g, Carubv10025216m.g, Carubv10025222m.g, Carubv10025224m.g, Carubv10025228m.g, Carubv10025236m.g, Carubv10025246m.g, Carubv10025249m.g, Carubv10025250m.g, Carubv10025253m.g, Carubv10025263m.g, Carubv10025272m.g, Carubv10025274m.g, Carubv10025284m.g, Carubv10025295m.g, Carubv10025301m.g, Carubv10025310m.g, Carubv10025314m.g, Carubv10025315m.g, Carubv10025322m.g, Carubv10025326m.g, Carubv10025332m.g, Carubv10025334m.g, Carubv10025343m.g,
Carubv10025348m.g, Carubv10025350m.g, Carubv10025360m.g, Carubv10025367m.g, Carubv10025371m.g, Carubv10025377m.g, Carubv10025378m.g, Carubv10025380m.g, Carubv10025387m.g, Carubv10025396m.g, Carubv10025398m.g, Carubv10025406m.g, Carubv10025408m.g, Carubv10025412m.g, Carubv10025417m.g, Carubv10025418m.g, Carubv10025422m.g, Carubv10025425m.g, Carubv10025432m.g, Carubv10025439m.g, Carubv10025441m.g, Carubv10025461m.g, Carubv10025479m.g, Carubv10025480m.g, Carubv10025481m.g,
Carubv10025484m.g, Carubv10025494m.g, Carubv10025497m.g, Carubv10025498m.g, Carubv10025503m.g, Carubv10025507m.g, Carubv10025512m.g, Carubv10025515m.g, Carubv10025517m.g, Carubv10025522m.g, Carubv10025535m.g, Carubv10025536m.g, Carubv10025551m.g, Carubv10025554m.g, Carubv10025564m.g, Carubv10025565m.g, Carubv10025573m.g, Carubv10025576m.g, Carubv10025582m.g, Carubv10025583m.g, Carubv10025594m.g, Carubv10025595m.g, Carubv10025604m.g, Carubv10025607m.g, Carubv10025610m.g,
Carubv10025620m.g, Carubv10025625m.g, Carubv10025632m.g, Carubv10025636m.g, Carubv10025640m.g, Carubv10025642m.g, Carubv10025649m.g, Carubv10025651m.g, Carubv10025652m.g, Carubv10025656m.g, Carubv10025660m.g, Carubv10025662m.g, Carubv10025667m.g, Carubv10025670m.g, Carubv10025676m.g, Carubv10025680m.g, Carubv10025681m.g, Carubv10025684m.g, Carubv10025694m.g, Carubv10025701m.g, Carubv10025708m.g, Carubv10025710m.g, Carubv10025711m.g, Carubv10025719m.g, Carubv10025723m.g,
Carubv10025728m.g, Carubv10025730m.g, Carubv10025734m.g, Carubv10025736m.g, Carubv10025738m.g, Carubv10025739m.g, Carubv10025747m.g, Carubv10025748m.g, Carubv10025751m.g, Carubv10025753m.g, Carubv10025761m.g, Carubv10025767m.g, Carubv10025768m.g, Carubv10025782m.g, Carubv10025783m.g, Carubv10025785m.g, Carubv10025795m.g, Carubv10025800m.g, Carubv10025801m.g, Carubv10025805m.g, Carubv10025808m.g, Carubv10025809m.g, Carubv10025823m.g, Carubv10025825m.g, Carubv10025834m.g,
Carubv10025836m.g, Carubv10025837m.g, Carubv10025839m.g, Carubv10025840m.g, Carubv10025843m.g, Carubv10025875m.g, Carubv10025876m.g, Carubv10025885m.g, Carubv10025889m.g, Carubv10025892m.g, Carubv10025908m.g, Carubv10025914m.g, Carubv10025919m.g, Carubv10025923m.g, Carubv10025925m.g, Carubv10025927m.g, Carubv10025947m.g, Carubv10025959m.g, Carubv10025972m.g, Carubv10025977m.g, Carubv10025980m.g, Carubv10025981m.g, Carubv10025997m.g, Carubv10026001m.g, Carubv10026013m.g,
Carubv10026015m.g, Carubv10026018m.g, Carubv10026023m.g, Carubv10026028m.g, Carubv10026030m.g, Carubv10026032m.g, Carubv10026044m.g, Carubv10026048m.g, Carubv10026051m.g, Carubv10026052m.g, Carubv10026053m.g, Carubv10026059m.g, Carubv10026066m.g, Carubv10026070m.g, Carubv10026079m.g, Carubv10026083m.g, Carubv10026086m.g, Carubv10026096m.g, Carubv10026101m.g, Carubv10026103m.g, Carubv10026111m.g, Carubv10026112m.g, Carubv10026119m.g, Carubv10026139m.g, Carubv10026145m.g,
Carubv10026147m.g, Carubv10026148m.g, Carubv10026149m.g, Carubv10026153m.g, Carubv10026157m.g, Carubv10026160m.g, Carubv10026162m.g, Carubv10026168m.g, Carubv10026172m.g, Carubv10026178m.g, Carubv10026189m.g, Carubv10026196m.g, Carubv10026200m.g, Carubv10026203m.g, Carubv10026206m.g, Carubv10026209m.g, Carubv10026218m.g, Carubv10026222m.g, Carubv10026227m.g, Carubv10026231m.g, Carubv10026235m.g, Carubv10026238m.g, Carubv10026240m.g, Carubv10026248m.g, Carubv10026253m.g,
Carubv10026262m.g, Carubv10026264m.g, Carubv10026267m.g, Carubv10026268m.g, Carubv10026274m.g, Carubv10026275m.g, Carubv10026280m.g, Carubv10026281m.g, Carubv10026284m.g, Carubv10026285m.g, Carubv10026287m.g, Carubv10026289m.g, Carubv10026291m.g, Carubv10026295m.g, Carubv10026297m.g, Carubv10026298m.g, Carubv10026301m.g, Carubv10026304m.g, Carubv10026306m.g, Carubv10026312m.g, Carubv10026318m.g, Carubv10026330m.g, Carubv10026333m.g, Carubv10026337m.g, Carubv10026341m.g,
Carubv10026344m.g, Carubv10026345m.g, Carubv10026363m.g, Carubv10026366m.g, Carubv10026372m.g, Carubv10026374m.g, Carubv10026377m.g, Carubv10026378m.g, Carubv10026383m.g, Carubv10026384m.g, Carubv10026385m.g, Carubv10026387m.g, Carubv10026394m.g, Carubv10026404m.g, Carubv10026406m.g, Carubv10026407m.g, Carubv10026410m.g, Carubv10026411m.g, Carubv10026414m.g, Carubv10026427m.g, Carubv10026432m.g, Carubv10026434m.g, Carubv10026436m.g, Carubv10026437m.g, Carubv10026438m.g,
Carubv10026445m.g, Carubv10026451m.g, Carubv10026454m.g, Carubv10026456m.g, Carubv10026459m.g, Carubv10026461m.g, Carubv10026466m.g, Carubv10026469m.g, Carubv10026479m.g, Carubv10026483m.g, Carubv10026484m.g, Carubv10026486m.g, Carubv10026489m.g, Carubv10026490m.g, Carubv10026492m.g, Carubv10026495m.g, Carubv10026499m.g, Carubv10026514m.g, Carubv10026529m.g, Carubv10026534m.g, Carubv10026535m.g, Carubv10026541m.g, Carubv10026550m.g, Carubv10026565m.g, Carubv10026567m.g,
Carubv10026583m.g, Carubv10026589m.g, Carubv10026590m.g, Carubv10026601m.g, Carubv10026606m.g, Carubv10026610m.g, Carubv10026612m.g, Carubv10026617m.g, Carubv10026618m.g, Carubv10026627m.g, Carubv10026631m.g, Carubv10026633m.g, Carubv10026639m.g, Carubv10026640m.g, Carubv10026656m.g, Carubv10026658m.g, Carubv10026659m.g, Carubv10026666m.g, Carubv10026671m.g, Carubv10026678m.g, Carubv10026682m.g, Carubv10026693m.g, Carubv10026701m.g, Carubv10026702m.g, Carubv10026703m.g,
Carubv10026705m.g, Carubv10026707m.g, Carubv10026709m.g, Carubv10026717m.g, Carubv10026719m.g, Carubv10026725m.g, Carubv10026728m.g, Carubv10026729m.g, Carubv10026733m.g, Carubv10026735m.g, Carubv10026737m.g, Carubv10026739m.g, Carubv10026747m.g, Carubv10026771m.g, Carubv10026773m.g, Carubv10026785m.g, Carubv10026786m.g, Carubv10026792m.g, Carubv10026800m.g, Carubv10026801m.g, Carubv10026804m.g, Carubv10026806m.g, Carubv10026809m.g, Carubv10026811m.g, Carubv10026827m.g,
Carubv10026829m.g, Carubv10026830m.g, Carubv10026832m.g, Carubv10026835m.g, Carubv10026837m.g, Carubv10026841m.g, Carubv10026847m.g, Carubv10026857m.g, Carubv10026858m.g, Carubv10026865m.g, Carubv10026871m.g, Carubv10026873m.g, Carubv10026882m.g, Carubv10026889m.g, Carubv10026893m.g, Carubv10026896m.g, Carubv10026904m.g, Carubv10026907m.g, Carubv10026909m.g, Carubv10026917m.g, Carubv10026920m.g, Carubv10026922m.g, Carubv10026926m.g, Carubv10026929m.g, Carubv10026930m.g,
Carubv10026936m.g, Carubv10026942m.g, Carubv10026957m.g, Carubv10026958m.g, Carubv10026959m.g, Carubv10026962m.g, Carubv10026966m.g, Carubv10026978m.g, Carubv10026984m.g, Carubv10026985m.g, Carubv10026986m.g, Carubv10026991m.g, Carubv10027000m.g, Carubv10027002m.g, Carubv10027004m.g, Carubv10027006m.g, Carubv10027012m.g, Carubv10027016m.g, Carubv10027017m.g, Carubv10027019m.g, Carubv10027028m.g, Carubv10027029m.g, Carubv10027056m.g, Carubv10027068m.g, Carubv10027073m.g,
Carubv10027074m.g, Carubv10027077m.g, Carubv10027081m.g, Carubv10027085m.g, Carubv10027087m.g, Carubv10027088m.g, Carubv10027090m.g, Carubv10027095m.g, Carubv10027096m.g, Carubv10027097m.g, Carubv10027099m.g, Carubv10027101m.g, Carubv10027109m.g, Carubv10027121m.g, Carubv10027123m.g, Carubv10027125m.g, Carubv10027145m.g, Carubv10027159m.g, Carubv10027178m.g, Carubv10027179m.g, Carubv10027181m.g, Carubv10027184m.g, Carubv10027187m.g, Carubv10027196m.g, Carubv10027198m.g,
Carubv10027199m.g, Carubv10027202m.g, Carubv10027208m.g, Carubv10027212m.g, Carubv10027216m.g, Carubv10027220m.g, Carubv10027226m.g, Carubv10027231m.g, Carubv10027237m.g, Carubv10027248m.g, Carubv10027252m.g, Carubv10027257m.g, Carubv10027259m.g, Carubv10027263m.g, Carubv10027268m.g, Carubv10027273m.g, Carubv10027275m.g, Carubv10027280m.g, Carubv10027290m.g, Carubv10027301m.g, Carubv10027308m.g, Carubv10027311m.g, Carubv10027313m.g, Carubv10027314m.g, Carubv10027317m.g,
Carubv10027318m.g, Carubv10027336m.g, Carubv10027340m.g, Carubv10027341m.g, Carubv10027346m.g, Carubv10027350m.g, Carubv10027351m.g, Carubv10027354m.g, Carubv10027357m.g, Carubv10027361m.g, Carubv10027366m.g, Carubv10027368m.g, Carubv10027371m.g, Carubv10027373m.g, Carubv10027375m.g, Carubv10027381m.g, Carubv10027384m.g, Carubv10027386m.g, Carubv10027399m.g, Carubv10027400m.g, Carubv10027402m.g, Carubv10027405m.g, Carubv10027409m.g, Carubv10027411m.g, Carubv10027412m.g,
Carubv10027417m.g, Carubv10027418m.g, Carubv10027431m.g, Carubv10027436m.g, Carubv10027447m.g, Carubv10027449m.g, Carubv10027451m.g, Carubv10027454m.g, Carubv10027458m.g, Carubv10027464m.g, Carubv10027474m.g, Carubv10027485m.g, Carubv10027487m.g, Carubv10027492m.g, Carubv10027496m.g, Carubv10027498m.g, Carubv10027524m.g, Carubv10027536m.g, Carubv10027540m.g, Carubv10027541m.g, Carubv10027550m.g, Carubv10027551m.g, Carubv10027552m.g, Carubv10027557m.g, Carubv10027565m.g,
Carubv10027566m.g, Carubv10027571m.g, Carubv10027582m.g, Carubv10027587m.g, Carubv10027600m.g, Carubv10027604m.g, Carubv10027612m.g, Carubv10027614m.g, Carubv10027619m.g, Carubv10027620m.g, Carubv10027621m.g, Carubv10027629m.g, Carubv10027632m.g, Carubv10027644m.g, Carubv10027655m.g, Carubv10027657m.g, Carubv10027660m.g, Carubv10027666m.g, Carubv10027675m.g, Carubv10027683m.g, Carubv10027687m.g, Carubv10027703m.g, Carubv10027708m.g, Carubv10027712m.g, Carubv10027718m.g,
Carubv10027722m.g, Carubv10027727m.g, Carubv10027733m.g, Carubv10027734m.g, Carubv10027746m.g, Carubv10027748m.g, Carubv10027752m.g, Carubv10027754m.g, Carubv10027775m.g, Carubv10027776m.g, Carubv10027777m.g, Carubv10027778m.g, Carubv10027779m.g, Carubv10027784m.g, Carubv10027786m.g, Carubv10027787m.g, Carubv10027798m.g, Carubv10027800m.g, Carubv10027807m.g, Carubv10027811m.g, Carubv10027812m.g, Carubv10027817m.g, Carubv10027822m.g, Carubv10027824m.g, Carubv10027830m.g,
Carubv10027834m.g, Carubv10027871m.g, Carubv10027875m.g, Carubv10027892m.g, Carubv10027893m.g, Carubv10027898m.g, Carubv10027904m.g, Carubv10027907m.g, Carubv10027918m.g, Carubv10027935m.g, Carubv10027943m.g, Carubv10027955m.g, Carubv10027957m.g, Carubv10027958m.g, Carubv10027960m.g, Carubv10027969m.g, Carubv10027970m.g, Carubv10027976m.g, Carubv10027981m.g, Carubv10027986m.g, Carubv10027995m.g, Carubv10027998m.g, Carubv10028003m.g, Carubv10028004m.g, Carubv10028005m.g,
Carubv10028008m.g, Carubv10028023m.g, Carubv10028041m.g, Carubv10028048m.g, Carubv10028049m.g, Carubv10028052m.g, Carubv10028054m.g, Carubv10028055m.g, Carubv10028067m.g, Carubv10028072m.g, Carubv10028079m.g, Carubv10028080m.g, Carubv10028094m.g, Carubv10028103m.g, Carubv10028105m.g, Carubv10028106m.g, Carubv10028109m.g, Carubv10028113m.g, Carubv10028115m.g, Carubv10028129m.g, Carubv10028131m.g, Carubv10028136m.g, Carubv10028146m.g, Carubv10028156m.g, Carubv10028157m.g,
Carubv10028159m.g, Carubv10028161m.g, Carubv10028168m.g, Carubv10028173m.g, Carubv10028174m.g, Carubv10028180m.g, Carubv10028182m.g, Carubv10028191m.g, Carubv10028208m.g, Carubv10028211m.g, Carubv10028216m.g, Carubv10028244m.g, Carubv10028250m.g, Carubv10028252m.g, Carubv10028254m.g, Carubv10028257m.g, Carubv10028262m.g, Carubv10028271m.g, Carubv10028278m.g, Carubv10028283m.g, Carubv10028285m.g, Carubv10028294m.g, Carubv10028295m.g, Carubv10028298m.g, Carubv10028300m.g,
Carubv10028308m.g, Carubv10028318m.g, Carubv10028320m.g, Carubv10028321m.g, Carubv10028327m.g, Carubv10028337m.g, Carubv10028346m.g, Carubv10028348m.g, Carubv10028368m.g, Carubv10028384m.g, Carubv10028398m.g, Carubv10028399m.g, Carubv10028400m.g, Carubv10028401m.g, Carubv10028427m.g, Carubv10028434m.g, Carubv10028443m.g, Carubv10028447m.g, Carubv10028449m.g, Carubv10028450m.g, Carubv10028454m.g, Carubv10028455m.g, Carubv10028465m.g, Carubv10028466m.g, Carubv10028469m.g,
Carubv10028477m.g, Carubv10028484m.g, Carubv10028486m.g, Carubv10028489m.g, Carubv10028499m.g, Carubv10028506m.g, Carubv10028524m.g, Carubv10028530m.g, Carubv10028531m.g, Carubv10028538m.g, Carubv10028540m.g, Carubv10028541m.g, Carubv10028550m.g, Carubv10028554m.g, Carubv10028555m.g, Carubv10028560m.g, Carubv10028567m.g, Carubv10028568m.g, Carubv10028571m.g, Carubv10028573m.g, Carubv10028575m.g, Carubv10028593m.g, Carubv10028602m.g, Carubv10028606m.g, Carubv10028609m.g,
Carubv10028610m.g, Carubv10028617m.g, Carubv10028618m.g, Carubv10028626m.g, Carubv10028628m.g, Carubv10028637m.g, Carubv10028642m.g, Carubv10028644m.g, Carubv10028652m.g, Carubv10028656m.g, Carubv10028661m.g, Carubv10028664m.g, Carubv10028668m.g, Carubv10028674m.g, Carubv10028678m.g, Carubv10028682m.g, Carubv10028687m.g
